Hormone signaling, transport, and metabolism

Organism: Lathyrus sativus
Source: Plant Reactome R-LST-2744341

Inferred computationally, by protein orthology, from the curated rice pathway; names of forms and residue numbers follow that pathway's proteins.

Part of: Metabolism and regulation
Contains the pathways:
- Strigolactone biosynthesis (followed by: Strigolactone signaling)
- Strigolactone signaling
- IAA biosynthesis I
- IAA biosynthesis II
- IAA biosynthesis VI (via indole-3-acetamide)
- Brassinosteroid biosynthesis II
- Trans-zeatin biosynthesis
- Cytokinins 7-N-glucoside biosynthesis
- Cytokinins 9-N-glucoside biosynthesis
- Cytokinins-O-glucoside biosynthesis
- Jasmonic acid biosynthesis
- Jasmonic acid signaling
- GA12 biosynthesis
- Gibberellin biosynthesis I (non C-3, non C-13 hydroxylation)
- Gibberellin biosynthesis II (early C-3 hydroxylation)
- Gibberellin biosynthesis III (early C-13 hydroxylation)
- ABA biosynthesis and mediated signaling
- Abscisic acid homeostasis
- Ethylene biosynthesis and signaling
- Brassinosteroid signaling
- Gibberellin signaling
- Salicylic acid signaling
- Auxin signalling
- Auxin transport

Participating genes (sub-pathways included) (262): gene-LATHSAT_LOCUS10264, gene-LATHSAT_LOCUS10292, gene-LATHSAT_LOCUS10743, gene-LATHSAT_LOCUS10859, gene-LATHSAT_LOCUS11054, gene-LATHSAT_LOCUS11293, gene-LATHSAT_LOCUS11339, gene-LATHSAT_LOCUS1138, gene-LATHSAT_LOCUS11522, gene-LATHSAT_LOCUS11851, gene-LATHSAT_LOCUS11868, gene-LATHSAT_LOCUS12094, gene-LATHSAT_LOCUS12160, gene-LATHSAT_LOCUS12168, gene-LATHSAT_LOCUS12176, gene-LATHSAT_LOCUS12193, gene-LATHSAT_LOCUS12270, gene-LATHSAT_LOCUS12303, gene-LATHSAT_LOCUS12429, gene-LATHSAT_LOCUS12430, gene-LATHSAT_LOCUS12574, gene-LATHSAT_LOCUS12576, gene-LATHSAT_LOCUS12577, gene-LATHSAT_LOCUS1258, gene-LATHSAT_LOCUS1259, gene-LATHSAT_LOCUS12927, gene-LATHSAT_LOCUS12959, gene-LATHSAT_LOCUS13128, gene-LATHSAT_LOCUS13238, gene-LATHSAT_LOCUS13471, gene-LATHSAT_LOCUS13475, gene-LATHSAT_LOCUS13539, gene-LATHSAT_LOCUS13565, gene-LATHSAT_LOCUS13695, gene-LATHSAT_LOCUS13696, gene-LATHSAT_LOCUS13946, gene-LATHSAT_LOCUS13969, gene-LATHSAT_LOCUS13970, gene-LATHSAT_LOCUS13971, gene-LATHSAT_LOCUS13972, gene-LATHSAT_LOCUS13973, gene-LATHSAT_LOCUS13983, gene-LATHSAT_LOCUS13999, gene-LATHSAT_LOCUS14126, gene-LATHSAT_LOCUS14325, gene-LATHSAT_LOCUS14370, gene-LATHSAT_LOCUS14371, gene-LATHSAT_LOCUS14383, gene-LATHSAT_LOCUS14384, gene-LATHSAT_LOCUS14427, gene-LATHSAT_LOCUS14735, gene-LATHSAT_LOCUS14803, gene-LATHSAT_LOCUS14922, gene-LATHSAT_LOCUS15179, gene-LATHSAT_LOCUS15309, gene-LATHSAT_LOCUS15394, gene-LATHSAT_LOCUS15488, gene-LATHSAT_LOCUS15871, gene-LATHSAT_LOCUS16038, gene-LATHSAT_LOCUS16096, gene-LATHSAT_LOCUS16167, gene-LATHSAT_LOCUS16170, gene-LATHSAT_LOCUS16258, gene-LATHSAT_LOCUS16330, gene-LATHSAT_LOCUS16415, gene-LATHSAT_LOCUS16447, gene-LATHSAT_LOCUS16515, gene-LATHSAT_LOCUS16705, gene-LATHSAT_LOCUS16975, gene-LATHSAT_LOCUS16976, gene-LATHSAT_LOCUS16977, gene-LATHSAT_LOCUS17110, gene-LATHSAT_LOCUS17111, gene-LATHSAT_LOCUS17259, gene-LATHSAT_LOCUS17281, gene-LATHSAT_LOCUS17306, gene-LATHSAT_LOCUS17340, gene-LATHSAT_LOCUS17360, gene-LATHSAT_LOCUS1739, gene-LATHSAT_LOCUS17414, gene-LATHSAT_LOCUS17532, gene-LATHSAT_LOCUS17536, gene-LATHSAT_LOCUS17871, gene-LATHSAT_LOCUS18000, gene-LATHSAT_LOCUS1809, gene-LATHSAT_LOCUS18527, gene-LATHSAT_LOCUS18582, gene-LATHSAT_LOCUS18609, gene-LATHSAT_LOCUS19108, gene-LATHSAT_LOCUS19282, gene-LATHSAT_LOCUS19334, gene-LATHSAT_LOCUS19434, gene-LATHSAT_LOCUS19605, gene-LATHSAT_LOCUS19668, gene-LATHSAT_LOCUS19702, gene-LATHSAT_LOCUS1975, gene-LATHSAT_LOCUS19816, gene-LATHSAT_LOCUS19839, gene-LATHSAT_LOCUS19842, gene-LATHSAT_LOCUS19958, gene-LATHSAT_LOCUS20144, gene-LATHSAT_LOCUS20149, gene-LATHSAT_LOCUS20289, gene-LATHSAT_LOCUS20438, gene-LATHSAT_LOCUS20684, gene-LATHSAT_LOCUS20746, gene-LATHSAT_LOCUS21192, gene-LATHSAT_LOCUS21361, gene-LATHSAT_LOCUS21393, gene-LATHSAT_LOCUS21401, gene-LATHSAT_LOCUS21498, gene-LATHSAT_LOCUS21730, gene-LATHSAT_LOCUS21881, gene-LATHSAT_LOCUS21946, gene-LATHSAT_LOCUS22306, gene-LATHSAT_LOCUS22435, gene-LATHSAT_LOCUS22496, gene-LATHSAT_LOCUS22668, gene-LATHSAT_LOCUS22701, gene-LATHSAT_LOCUS22739, gene-LATHSAT_LOCUS22834, gene-LATHSAT_LOCUS22893, gene-LATHSAT_LOCUS22927, gene-LATHSAT_LOCUS22968, gene-LATHSAT_LOCUS22969, gene-LATHSAT_LOCUS23114, gene-LATHSAT_LOCUS23485, gene-LATHSAT_LOCUS23573, gene-LATHSAT_LOCUS23861, gene-LATHSAT_LOCUS24237, gene-LATHSAT_LOCUS24355, gene-LATHSAT_LOCUS24480, gene-LATHSAT_LOCUS24488, gene-LATHSAT_LOCUS24629, gene-LATHSAT_LOCUS24653, gene-LATHSAT_LOCUS24706, gene-LATHSAT_LOCUS24725, gene-LATHSAT_LOCUS24795, gene-LATHSAT_LOCUS2482, gene-LATHSAT_LOCUS2483, gene-LATHSAT_LOCUS24849, gene-LATHSAT_LOCUS24864, gene-LATHSAT_LOCUS24913, gene-LATHSAT_LOCUS24977, gene-LATHSAT_LOCUS25003, gene-LATHSAT_LOCUS25062, gene-LATHSAT_LOCUS25187, gene-LATHSAT_LOCUS25359, gene-LATHSAT_LOCUS25376, gene-LATHSAT_LOCUS25382, gene-LATHSAT_LOCUS25591, gene-LATHSAT_LOCUS25647, gene-LATHSAT_LOCUS26135, gene-LATHSAT_LOCUS26136, gene-LATHSAT_LOCUS26340, gene-LATHSAT_LOCUS26533, gene-LATHSAT_LOCUS26936, gene-LATHSAT_LOCUS27190, gene-LATHSAT_LOCUS27193, gene-LATHSAT_LOCUS27314, gene-LATHSAT_LOCUS27974, gene-LATHSAT_LOCUS2801, gene-LATHSAT_LOCUS28074, gene-LATHSAT_LOCUS28075, gene-LATHSAT_LOCUS28079, gene-LATHSAT_LOCUS28081, gene-LATHSAT_LOCUS28431, gene-LATHSAT_LOCUS28571, gene-LATHSAT_LOCUS28607, gene-LATHSAT_LOCUS28834, gene-LATHSAT_LOCUS28885, gene-LATHSAT_LOCUS29152, gene-LATHSAT_LOCUS29254, gene-LATHSAT_LOCUS29540, gene-LATHSAT_LOCUS29648, gene-LATHSAT_LOCUS29726, gene-LATHSAT_LOCUS3, gene-LATHSAT_LOCUS30303, gene-LATHSAT_LOCUS30348, gene-LATHSAT_LOCUS30351, gene-LATHSAT_LOCUS30377, gene-LATHSAT_LOCUS30386, gene-LATHSAT_LOCUS30514, gene-LATHSAT_LOCUS30989, gene-LATHSAT_LOCUS31070, gene-LATHSAT_LOCUS31199, gene-LATHSAT_LOCUS31394, gene-LATHSAT_LOCUS31397, gene-LATHSAT_LOCUS31398, gene-LATHSAT_LOCUS31399, gene-LATHSAT_LOCUS31400, gene-LATHSAT_LOCUS31444, gene-LATHSAT_LOCUS31467, gene-LATHSAT_LOCUS31520, gene-LATHSAT_LOCUS3163, gene-LATHSAT_LOCUS31675, gene-LATHSAT_LOCUS321, gene-LATHSAT_LOCUS3452, gene-LATHSAT_LOCUS3521, gene-LATHSAT_LOCUS3537, gene-LATHSAT_LOCUS3608, gene-LATHSAT_LOCUS3620, gene-LATHSAT_LOCUS3697, gene-LATHSAT_LOCUS3817, gene-LATHSAT_LOCUS420, gene-LATHSAT_LOCUS4341, gene-LATHSAT_LOCUS4453, gene-LATHSAT_LOCUS4454, gene-LATHSAT_LOCUS462, gene-LATHSAT_LOCUS4720, gene-LATHSAT_LOCUS4737, gene-LATHSAT_LOCUS4740, gene-LATHSAT_LOCUS4837, gene-LATHSAT_LOCUS4932, gene-LATHSAT_LOCUS5023, gene-LATHSAT_LOCUS5044, gene-LATHSAT_LOCUS5081, gene-LATHSAT_LOCUS5242, gene-LATHSAT_LOCUS5287, gene-LATHSAT_LOCUS5297, gene-LATHSAT_LOCUS5298, gene-LATHSAT_LOCUS5299, gene-LATHSAT_LOCUS5305, gene-LATHSAT_LOCUS5315, gene-LATHSAT_LOCUS5339, gene-LATHSAT_LOCUS5621, gene-LATHSAT_LOCUS577, gene-LATHSAT_LOCUS5939, gene-LATHSAT_LOCUS6066, gene-LATHSAT_LOCUS6209, gene-LATHSAT_LOCUS6396, gene-LATHSAT_LOCUS6398, gene-LATHSAT_LOCUS6627, gene-LATHSAT_LOCUS6862, gene-LATHSAT_LOCUS690, gene-LATHSAT_LOCUS7343, gene-LATHSAT_LOCUS7413, gene-LATHSAT_LOCUS742, gene-LATHSAT_LOCUS7480, gene-LATHSAT_LOCUS7661, gene-LATHSAT_LOCUS7730, gene-LATHSAT_LOCUS7884, gene-LATHSAT_LOCUS8018, gene-LATHSAT_LOCUS8186, gene-LATHSAT_LOCUS8200, gene-LATHSAT_LOCUS8249, gene-LATHSAT_LOCUS8459, gene-LATHSAT_LOCUS8598, gene-LATHSAT_LOCUS8683, gene-LATHSAT_LOCUS8685, gene-LATHSAT_LOCUS8841, gene-LATHSAT_LOCUS9164, gene-LATHSAT_LOCUS9166, gene-LATHSAT_LOCUS9167, gene-LATHSAT_LOCUS9182, gene-LATHSAT_LOCUS9421, gene-LATHSAT_LOCUS9446, gene-LATHSAT_LOCUS9559, gene-LATHSAT_LOCUS9597, gene-LATHSAT_LOCUS9856, gene-LATHSAT_LOCUS9858, gene-LATHSAT_LOCUS992